Organism: Acinetobacter rudis CIP 110305. Proteins placed by automatic annotation (unreviewed entries).

Sub-pathway: adenosylcobalamin from cob(II)yrinate a,c-diamide
Step 2 of 7: corrinoid adenosyltransferase (EC 2.5.1.17). Genes: F945_00686 (S3NN95)
  2 cob(II)yrinate a,c diamide + reduced [electron-transfer flavoprotein] + 2 ATP = 2 adenosylcob(III)yrinate a,c-diamide + 2 triphosphate + oxidized [electron-transfer flavoprotein] + 3 H(+) [RHEA:11528]
  2 cob(II)alamin + reduced [electron-transfer flavoprotein] + 2 ATP = 2 adenosylcob(III)alamin + 2 triphosphate + oxidized [electron-transfer flavoprotein] + 3 H(+) [RHEA:28671]
Step 5 of 7: adenosylcobinamide-phosphate guanylyltransferase (EC 2.7.7.62); adenosylcobinamide kinase (EC 2.7.1.156). Genes: F945_02262 (S3NZ80)
  adenosylcob(III)inamide phosphate + GTP + H(+) = adenosylcob(III)inamide-GDP + diphosphate [RHEA:22712]
  adenosylcob(III)inamide + GTP = adenosylcob(III)inamide phosphate + GDP + H(+) [RHEA:15765]
  adenosylcob(III)inamide + ATP = adenosylcob(III)inamide phosphate + ADP + H(+) [RHEA:15769]
Step 7 of 7: adenosylcobinamide-GDP ribazoletransferase (EC 2.7.8.26). Genes: cobS (F945_02259, S3MZU8)
  alpha-ribazole + adenosylcob(III)inamide-GDP = adenosylcob(III)alamin + GMP + H(+) [RHEA:16049]
  alpha-ribazole 5'-phosphate + adenosylcob(III)inamide-GDP = adenosylcob(III)alamin 5'-phosphate + GMP + H(+) [RHEA:23560]

Sub-pathway: precorrin-2 from uroporphyrinogen III
Step 1 of 1: uroporphyrinogen-III C-methyltransferase (EC 2.1.1.107); precorrin-2 dehydrogenase (EC 1.3.1.76); sirohydrochlorin ferrochelatase (EC 4.99.1.4). Genes: cysG (F945_00798, S3NIM5)
  uroporphyrinogen III + 2 S-adenosyl-L-methionine = precorrin-2 + 2 S-adenosyl-L-homocysteine + H(+) [RHEA:32459]
  precorrin-2 + NAD(+) = sirohydrochlorin + NADH + 2 H(+) [RHEA:15613]
  siroheme + 2 H(+) = sirohydrochlorin + Fe(2+) [RHEA:24360]

Pathway: adenosylcobalamin biosynthesis (cofactor biosynthesis) in Acinetobacter rudis CIP 110305.
